Glycerophospholipid metabolism in Halorhodospira halochloris

Class: Membrane lipid metabolism. Proteins placed by automatic annotation (unreviewed entries).

Member: glycerol-3-phosphate dehydrogenase [NAD(P)(+)] (EC 1.1.1.94); glycerol-3-phosphate dehydrogenase (NAD(+)) (EC 1.1.1.8). Genes: gpsA (HH1059_00140, A0A110B6S2)
  sn-glycerol 3-phosphate + NAD(+) = dihydroxyacetone phosphate + NADH + H(+) [RHEA:11092]
  sn-glycerol 3-phosphate + NADP(+) = dihydroxyacetone phosphate + NADPH + H(+) [RHEA:11096]
